Carbohydrates and related molecules in Loktanella sediminum DSM 28715
Subsystem of EMBL GEMs Loktanella sediminum DSM 28715, a genome-scale metabolic model of Loktanella sediminum DSM 28715. It holds 9 reactions and 4 genes.
The model file names no subsystems; reactions are grouped by the subsystem or pathway that their identifiers have in BiGG, VMH, KEGG or MetaCyc, so a group may be only a fragment of its pathway.

1. Aldehyde dehydrogenase  propanal  NAD
   H2O + NAD+ + Propanal -> 2 H+ + NADH + Propionate (n-C3:0)  (cytosol)
   Genes: WP_072899411.1

2. Aldehyde dehydrogenase  aminoacetaldehyde  NAD
   H2O + NAD+ + Aminoacetaldehyde -> Glycine + H+ + NADH  (cytosol)
   Genes: WP_072899411.1

3. Aldehyde dehydrogenase  hexanal  NAD, EC 1.2.1.3, 1.2.1.36, 1.2.1.48
   H2O + NAD+ + Hexanal -> 2 H+ + Hexanoate (n-C6:0) + NADH  (cytosol)
   Genes: WP_072899411.1

4. FORAMD, EC 3.5.1.49
   H2O + Formamide -> Formate + Ammonium  (cytosol)
   Genes: WP_072898794.1

5. Glyoxalate carboligase, EC 4.1.1.47
   2 Glyoxylate + H+ -> CO2 + 2 Hydroxy 3 oxopropanoate  (cytosol)

6. 2 hydroxy 3 oxopropionate reductase  NAD, EC 1.1.1, 1.1.1.60
   (R)-Glycerate + NAD+ <-> H+ + NADH + 2 Hydroxy 3 oxopropanoate  (cytosol)
   Genes: WP_072901343.1

7. Inositol catabolic reactions  lumped
   ATP + 2-Inosose -> ADP + Dihydroxyacetone phosphate + 2 H+ + Malonate semialdehyde  (cytosol)

8. Methyl cis aconitase
   2-Methylcitrate <-> Methylisocitrate  (cytosol)

9. Maltodextrin glucosidase  dextrin
   2 H2O + Dextrin -> 2 D-Glucose  (cytosol)
   Genes: WP_072899550.1